Organism: Endozoicomonas numazuensis. Proteins placed by automatic annotation (unreviewed entries).

Member: 3-hydroxyisobutyrate dehydrogenase (EC 1.1.1.31). Genes: GZ78_00135 (A0A081NJG9)
  3-hydroxy-2-methylpropanoate + NAD(+) = 2-methyl-3-oxopropanoate + NADH + H(+) [RHEA:17681]

Pathway: L-valine degradation (amino-acid degradation) in Endozoicomonas numazuensis.
